A KEGG organism pathway
Organism: Pantoea piersonii (Prokaryotes > Bacteria > Enterobacteria > Pantoea)
Genes are placed on KEGG's reference pathway by orthology. The organism may not use every step.

Reaction sequence 1:
Step 1: D-Galactose <=> alpha-D-Galactose (R10619, EC 5.1.3.3). Catalysed by aldose 1-epimerase: galM (N5580_12315).
Step 2: alpha-D-Galactose => alpha-D-Galactose 1-phosphate. ATP + alpha-D-Galactose <=> ADP + alpha-D-Galactose 1-phosphate (R01092, EC 2.7.1.6). Catalysed by galactokinase: galK (N5580_12310).
Step 3: alpha-D-Galactose 1-phosphate + UDP-glucose <=> UDP-alpha-D-galactose + D-Glucose 1-phosphate. UDP-glucose + alpha-D-Galactose 1-phosphate <=> D-Glucose 1-phosphate + UDP-alpha-D-galactose (R00955, EC 2.7.7.12). Catalysed by UDPglucose--hexose-1-phosphate uridylyltransferase: galT (N5580_12305).
Step 4: UDP-alpha-D-galactose <=> UDP-glucose. UDP-glucose <=> UDP-alpha-D-galactose (R00291, EC 5.1.3.2). Catalysed by UDP-glucose 4-epimerase: galE (N5580_06145).

Reaction sequence 2:
Step 1: D-Galactonate => 2-Dehydro-3-deoxy-D-galactonate. D-Galactonate <=> 2-Dehydro-3-deoxy-D-galactonate + H2O (R03033, EC 4.2.1.6). Catalysed by galactonate dehydratase: dgoD (N5580_08595).
Step 2: 2-Dehydro-3-deoxy-D-galactonate => 2-Dehydro-3-deoxy-6-phospho-D-galactonate. ATP + 2-Dehydro-3-deoxy-D-galactonate <=> ADP + 2-Dehydro-3-deoxy-6-phospho-D-galactonate (R03387, EC 2.7.1.58). Catalysed by 2-dehydro-3-deoxygalactonokinase: N5580_08605.
Step 3: 2-Dehydro-3-deoxy-6-phospho-D-galactonate => D-Glyceraldehyde 3-phosphate. 2-Dehydro-3-deoxy-6-phospho-D-galactonate <=> Pyruvate + D-Glyceraldehyde 3-phosphate (R01064, EC 4.1.2.21). Catalysed by 2-dehydro-3-deoxyphosphogalactonate aldolase: N5580_08600.
Step 4: D-Glyceraldehyde 3-phosphate => 3-Phospho-D-glyceroyl phosphate. D-Glyceraldehyde 3-phosphate + Orthophosphate + NAD+ <=> 3-Phospho-D-glyceroyl phosphate + NADH + H+ (R01061, EC 1.2.1.12). Catalysed by glyceraldehyde 3-phosphate dehydrogenase (phosphorylating): gapA (N5580_07745), gap (N5580_20355).
Step 5: 3-Phospho-D-glyceroyl phosphate => 3-Phospho-D-glycerate. ATP + 3-Phospho-D-glycerate <=> ADP + 3-Phospho-D-glyceroyl phosphate (R01512, EC 2.7.2.3). Catalysed by phosphoglycerate kinase: pgk (N5580_03305).

Further reactions:
D-Tagatose 6-phosphate <=> D-Tagatose 1,6-bisphosphate. D-Tagatose 6-phosphate + ATP <=> D-Tagatose 1,6-bisphosphate + ADP (R03236, EC 2.7.1.11). Catalysed by 6-phosphofructokinase 1: N5580_09295, pfkA (N5580_17780).
D-Tagatose 6-phosphate <=> D-Tagatose 1,6-bisphosphate. CTP + D-Tagatose 6-phosphate <=> CDP + D-Tagatose 1,6-bisphosphate (R03237, EC 2.7.1.11). Catalysed by 6-phosphofructokinase 1: N5580_09295, pfkA.
D-Tagatose 6-phosphate <=> D-Tagatose 1,6-bisphosphate. UTP + D-Tagatose 6-phosphate <=> UDP + D-Tagatose 1,6-bisphosphate (R03238, EC 2.7.1.11). Catalysed by 6-phosphofructokinase 1: N5580_09295, pfkA.
D-Tagatose 6-phosphate <=> D-Tagatose 1,6-bisphosphate. ITP + D-Tagatose 6-phosphate <=> IDP + D-Tagatose 1,6-bisphosphate (R03239, EC 2.7.1.11). Catalysed by 6-phosphofructokinase 1: N5580_09295, pfkA.
D-Galactose <=> D-Tagatose (R13545, EC 5.3.1.4). Catalysed by L-arabinose isomerase: araA (N5580_09520).
Lactose => alpha-D-Glucose + D-Galactose. Lactose + H2O <=> alpha-D-Glucose + D-Galactose (R01678, EC 3.2.1.23). Catalysed by beta-galactosidase: N5580_14015.
alpha-D-Glucose <=> alpha-D-Glucose 6-phosphate. ATP + alpha-D-Glucose <=> ADP + alpha-D-Glucose 6-phosphate (R01786, EC 2.7.1.2). Catalysed by glucokinase: glk (N5580_04945).
Galactan => D-Galactose. Galactan + H2O <=> D-Galactose + Galactan (R01105, EC 3.2.1.23). Catalysed by beta-galactosidase: N5580_14015.
Sucrose => D-Glucose + D-Fructose. Sucrose + H2O <=> D-Fructose + D-Glucose (R00801, EC 3.2.1.20). Catalysed by alpha-glucosidase: N5580_02840.
D-Glucose 1-phosphate <=> UDP-glucose. UTP + D-Glucose 1-phosphate <=> Diphosphate + UDP-glucose (R00289, EC 2.7.7.9). Catalysed by UTP--glucose-1-phosphate uridylyltransferase: galF (N5580_06140), galU (N5580_07830).
D-Glucose 1-phosphate <=> alpha-D-Glucose 6-phosphate (R00959, EC 5.4.2.2). Catalysed by phosphoglucomutase: pgm (N5580_12545).

The pathway described above: Galactose metabolism - Pantoea piersonii
KEGG pathway kpie00052
Class: Metabolism > Carbohydrate metabolism

Modules complete in this genome:
Galactonate degradation, De Ley-Doudoroff pathway, galactonate => glycerate-3P (M00552)
Galactose degradation, Leloir pathway, galactose => alpha-D-glucose-1P (M00632)
UDP-Gal biosynthesis, Gal => UDP-Gal (M00554)
